Guanine degradation in Pseudomonas knackmussii B13

Class: Purine metabolism. Proteins placed by automatic annotation (unreviewed entries).

Sub-pathway: xanthine from guanine
Step 1 of 1: guanine deaminase (EC 3.5.4.3). Genes: guaD (PKB_2024, A0A024HET0)
  guanine + H2O + H(+) = xanthine + NH4(+) [RHEA:14665]
